N-acetylmuramate degradation in Phytoactinopolyspora mesophila

Class: Amino-sugar metabolism. Proteins placed by automatic annotation (unreviewed entries).

Member: N-acetylmuramic acid 6-phosphate etherase (EC 4.2.1.126). Genes: murQ (F7O44_02535, A0A7K3LZ21)
  N-acetyl-D-muramate 6-phosphate + H2O = N-acetyl-D-glucosamine 6-phosphate + (R)-lactate [RHEA:26410]
